Pathway: Sphingolipid metabolism - Pseudoalteromonas sp. MT33b
KEGG pathway psmb00600
Organism: Pseudoalteromonas sp. MT33b (Prokaryotes > Bacteria > other Gammaproteobacteria > Pseudoalteromonas)
Derived from the reference map by orthology, which does not show that the pathway is active here.
Class: Metabolism > Lipid metabolism

Reactions:
  Sulfatide => Galactosylceramide. Sulfatide + H2O <=> Galactosylceramide + Sulfate (R04856, EC 3.1.6.1). Catalysed by arylsulfatase: H3302_08540, H3302_18265.
  Gangliotriaosylceramide-II3 sulfate => Lactosylceramide sulfate. Gangliotriaosylceramide-II3 sulfate + H2O <=> Lactosylceramide sulfate + N-Acetyl-D-galactosamine (R12963, EC 3.2.1.52). Catalysed by hexosaminidase: H3302_14450.
  Globoside => alpha-D-Galactosyl-(1->4)-beta-D-galactosyl-(1->4)-beta-D-glucosyl-(1<->1)-ceramide. alpha-D-Galactosyl-(1->4)-beta-D-galactosyl-(1->4)-beta-D-glucosyl-(1<->1)-ceramide + N-Acetyl-D-galactosamine <=> Globoside + H2O (R04184, EC 3.2.1.52). Catalysed by hexosaminidase: H3302_14450.
  N-Acetyl-D-galactosaminyl-(N-acetylneuraminyl)-D-galactosyl-D-glucosylceramide => GM3. N-Acetyl-D-galactosaminyl-(N-acetylneuraminyl)-D-galactosyl-D-glucosylceramide + H2O <=> GM3 + N-Acetyl-D-galactosamine (R04586, EC 3.2.1.52). Catalysed by hexosaminidase: H3302_14450.
  GA2 => Lactosylceramide. GA2 + H2O <=> Lactosylceramide + N-Acetyl-D-galactosamine (R03492, EC 3.2.1.52). Catalysed by hexosaminidase: H3302_14450.

Compounds on the reference map, across all species:
L-Serine; Palmitoyl-CoA; N-Acylsphingosine; Sphingosine; Ethanolamine phosphate; Sphingomyelin; Sphinganine; Sphinganine 1-phosphate; Glucosylceramide; Lactosylceramide; Psychosine; Galactosylceramide; 3-Dehydrosphinganine; Ceramide 1-phosphate; D-Glucosylsphingosine; Globoside; Lactosylceramide sulfate; Sphingosyl-phosphocholine; GM3; alpha-D-Galactosyl-(1->4)-beta-D-galactosyl-(1->4)-beta-D-glucosyl-(1<->1)-ceramide; N-Acetyl-D-galactosaminyl-(N-acetylneuraminyl)-D-galactosyl-D-glucosylceramide; D-Galactosyl-N-acetyl-D-galactosaminyl-(N-acetylneuraminyl)-D-galactosyl-D-glucosylceramide; Ceramide 2-aminoethylphosphonate; Ceramide phosphoethanolamine; Sphingosine 1-phosphate; Sulfatide; Digalactosylceramide; Digalactosylceramide sulfate; GM4; GA2; GA1; Dihydroceramide; Phytosphingosine; Phytoceramide; Gangliotriaosylceramide-II3 sulfate; Oxidized ceramide

Related pathways:
  Glycine, serine and threonine metabolism
